One subsystem of Eremothecium_sinecaudum (Yeast-Species-GEMs, models), a genome-scale metabolic model of Eremothecium sinecaudum: 556 reactions and 228 genes (part 2 of 3).

211. cis-prenyltransferase step 11, EC 2.5.1.87
   isopentenyl diphosphate + tridecaprenyl diphosphate => diphosphate + tetradecaprenyl diphosphate  (lipid particle)
   Genes: A0A0X8HTP9_9SACH or A0A109UWJ2_9SACH

212. cis-prenyltransferase step 12, EC 2.5.1.87
   isopentenyl diphosphate + tetradecaprenyl diphosphate => diphosphate + pentadecaprenyl diphosphate  (lipid particle)
   Genes: A0A0X8HTP9_9SACH or A0A109UWJ2_9SACH

213. cis-prenyltransferase step 13, EC 2.5.1.87
   isopentenyl diphosphate + pentadecaprenyl diphosphate => diphosphate + hexadecaprenyl diphosphate  (lipid particle)
   Genes: A0A0X8HTP9_9SACH or A0A109UWJ2_9SACH

214. cis-prenyltransferase step 14, EC 2.5.1.87
   hexadecaprenyl diphosphate + isopentenyl diphosphate <=> diphosphate + heptadecaprenyl diphosphate  (lipid particle)
   Genes: A0A0X8HTP9_9SACH or A0A109UWJ2_9SACH

215. cis-prenyltransferase step 15, EC 2.5.1.87
   heptadecaprenyl diphosphate + isopentenyl diphosphate <=> diphosphate + octadecaprenyl diphosphate  (lipid particle)
   Genes: A0A0X8HTP9_9SACH or A0A109UWJ2_9SACH

216. cis-prenyltransferase step 16, EC 2.5.1.87
   isopentenyl diphosphate + octadecaprenyl diphosphate => diphosphate + nonadecaprenyl diphosphate  (lipid particle)
   Genes: A0A0X8HTP9_9SACH or A0A109UWJ2_9SACH

217. cis-prenyltransferase step 17, EC 2.5.1.87
   isopentenyl diphosphate + nonadecaprenyl diphosphate => diphosphate + icosaprenyl diphosphate  (lipid particle)
   Genes: A0A0X8HTP9_9SACH or A0A109UWJ2_9SACH

218. cis-prenyltransferase step 18, EC 2.5.1.87
   icosaprenyl diphosphate + isopentenyl diphosphate => diphosphate + henicosaprenyl diphosphate  (lipid particle)
   Genes: A0A0X8HTP9_9SACH or A0A109UWJ2_9SACH

219. cis-prenyltransferase step 19, EC 2.5.1.87
   henicosaprenyl diphosphate + isopentenyl diphosphate => diphosphate + docosaprenyl diphosphate  (lipid particle)
   Genes: A0A0X8HTP9_9SACH or A0A109UWJ2_9SACH

220. citrate to cis-aconitate(3-), cytoplasmic, EC 4.2.1.3
   citrate <=> cis-aconitate + H2O  (cytoplasm)
   Genes: A0A109UYG4_9SACH

221. cis-aconitate(3-) to isocitrate, EC 4.2.1.3
   cis-aconitate + H2O <=> isocitrate  (cytoplasm)
   Genes: A0A109UYG4_9SACH

222. isocitrate lyase, EC 4.1.3.1, 4.1.3.30
   isocitrate => glyoxylate + succinate  (cytoplasm)
   Genes: A0A0X8HRB2_9SACH

223. cystathionine gamma-synthase, EC 2.5.1.48
   L-cysteine + O-acetyl-L-homoserine => acetate + H+ + L-cystathionine  (cytoplasm)
   Genes: A0A0X8HVD8_9SACH

224. cystathionine b-lyase, EC 4.4.1.8
   H2O + L-cystathionine => ammonium + L-homocysteine + pyruvate  (cytoplasm)
   Genes: A0A0X8HT80_9SACH

225. 5-methyltetrahydropteroyltriglutamate-homocysteine S-methyltransferase, EC 2.1.1.14
   5-methyltetrahydropteroyltri-L-glutamic acid + L-homocysteine => L-methionine + tetrahydropteroyltri-L-glutamic acid  (cytoplasm)
   Genes: A0A0X8HVT1_9SACH

226. methionine adenosyltransferase, EC 2.5.1.6
   ATP + H2O + L-methionine => diphosphate + phosphate + S-adenosyl-L-methionine  (cytoplasm)
   Genes: AW171_hschr31359

227. homocysteine S-methyltransferase, EC 2.1.1.10
   L-homocysteine + S-adenosyl-L-methionine => H+ + L-methionine + S-adenosyl-L-homocysteine  (cytoplasm)
   Genes: AW171_hschr63646

228. S-adenosyl-methionine delta-24-sterol-c-methyltransferase, EC 2.1.1.41
   S-adenosyl-L-methionine + zymosterol => fecosterol + H+ + S-adenosyl-L-homocysteine  (cytoplasm)
   Genes: A0A0X8HUF0_9SACH

229. uroporphyrinogen methyltransferase, EC 2.1.1.107
   2 S-adenosyl-L-methionine + uroporphyrinogen III => H+ + precorrin-2 + 2 S-adenosyl-L-homocysteine  (cytoplasm)
   Genes: A0A120K189_9SACH

230. sirohydrochlorin dehydrogenase, EC 1.3.1.76, 4.99.1.4
   NAD + precorrin-2 => H+ + NADH + sirohydrochlorin  (cytoplasm)
   Genes: A0A109UYF0_9SACH

231. sirohydrochlorin ferrochetalase, EC 1.3.1.76, 4.99.1.4
   iron(2+) + sirohydrochlorin => 3 H+ + siroheme  (cytoplasm)
   Genes: A0A109UYF0_9SACH

232. methionine synthase, EC 2.1.1.14
   5-methyltetrahydrofolate + L-homocysteine => H+ + L-methionine + THF  (cytoplasm)
   Genes: A0A0X8HVT1_9SACH

233. formaldehyde dehydrogenase, EC 1.1.1.-, 1.1.1.1, 1.1.1.284
   formaldehyde + glutathione + NAD => H+ + NADH + S-formylglutathione  (cytoplasm)
   Genes: A0A0X8HV18_9SACH

234. glucan 1,4-alpha-glucosidase, EC 2.4.1.25, 3.2.1.33
   glycogen + H2O => D-glucose  (cytoplasm)
   Genes: A0A109UYU7_9SACH

235. hexokinase (D-glucose:ATP), EC 2.7.1.1, 2.7.1.2
   ATP + D-glucose => ADP + D-glucose 6-phosphate + H+  (cytoplasm)
   Genes: AW171_hschr31335 or A0A0X8HVU3_9SACH

236. phosphoglucomutase, EC 5.4.2.2
   D-glucose 6-phosphate <=> D-glucose 1-phosphate  (cytoplasm)
   Genes: AW171_hschr2397

237. glutamate-5-semialdehyde dehydrogenase, EC 1.2.1.41
   H+ + L-gamma-glutamyl phosphate + NADPH => L-glutamic 5-semialdehyde + NADP(+) + phosphate  (cytoplasm)
   Genes: A0A0X8HTI9_9SACH

238. glycerol-3-phosphate dehydrogenase (fad), EC 1.1.5.3
   FAD + glycerol 3-phosphate => dihydroxyacetone phosphate + FADH2  (mitochondrion)
   Genes: A0A0X8HWW5_9SACH

239. glycogen phosphorylase, EC 2.4.1.1
   glycogen + phosphate => D-glucose 1-phosphate  (cytoplasm)
   Genes: A0A0X8HVE4_9SACH

240. GTP cyclohydrolase II, EC 3.5.4.25
   GTP + 3 H2O => 2,5-diamino-4-hydroxy-6-(5-phosphoribosylamino)pyrimidine + diphosphate + formate + 2 H+  (cytoplasm)
   Genes: A0A109UWB5_9SACH

241. hexokinase (D-fructose:ATP), EC 2.7.1.1
   ATP + D-fructose => ADP + D-fructose 6-phosphate + H+  (cytoplasm)
   Genes: A0A0X8HVU3_9SACH

242. hexokinase (D-mannose:ATP), EC 2.7.1.1
   ATP + D-mannose => ADP + D-mannose 6-phosphate + H+  (cytoplasm)
   Genes: A0A0X8HVU3_9SACH

243. phosphomannomutase, EC 5.4.2.8
   D-mannose 1-phosphate <=> D-mannose 6-phosphate  (cytoplasm)
   Genes: A0A109UYP8_9SACH

244. indole-3-glycerol-phosphate synthase, EC 4.1.1.48, 4.1.3.27
   1-(2-carboxyphenylamino)-1-deoxy-D-ribulose 5-phosphate + H+ => 1-C-(indol-3-yl)glycerol 3-phosphate + CO2 + H2O  (cytoplasm)
   Genes: A0A0X8HUA9_9SACH

245. tryptophan synthase (indoleglycerol phosphate), EC 4.2.1.20
   1-C-(indol-3-yl)glycerol 3-phosphate + L-serine => glyceraldehyde 3-phosphate + H2O + L-tryptophan  (cytoplasm)
   Genes: A0A0X8HU72_9SACH

246. isocitrate dehydrogenase (NADP+), peroxisomal, EC 1.1.1.42
   isocitrate + NADP(+) => 2-oxoglutarate + CO2 + NADPH  (peroxisome)
   Genes: A0A0X8HR56_9SACH or A0A0X8HRE4_9SACH

247. aspartate transaminase, EC 2.6.1.1
   2-oxoglutarate + L-aspartate <=> L-glutamate + oxaloacetate  (peroxisome)
   Genes: A0A0X8HUJ6_9SACH

248. tyrosine transaminase, EC 2.6.1.1
   3-(4-hydroxyphenyl)pyruvate + L-glutamate => 2-oxoglutarate + L-tyrosine  (peroxisome)
   Genes: A0A0X8HUJ6_9SACH

249. L-erythro-4-hydroxyglutamate:2-oxoglutarate aminotransferase, EC 2.6.1.1
   2-oxoglutarate + erythro-4-hydroxy-L-glutamic acid => 4-hydroxy-2-oxoglutarate + L-glutamate  (peroxisome)
   Genes: A0A0X8HUJ6_9SACH

250. itaconate-CoA ligase (ADP-forming), EC 6.2.1.5
   ATP + CoA + itaconate <=> ADP + itaconyl-CoA + phosphate  (mitochondrion)
   Genes: A0A0X8HRV1_9SACH and A0A120K2M5_9SACH

251. L-allo-threonine aldolase, EC 4.1.2.48
   L-allothreonine => acetaldehyde + L-glycine  (cytoplasm)
   Genes: A0A0X8HTL0_9SACH

252. L-hydroxyproline reductase (NADP), EC 1.5.1.2
   1-pyrroline-3-hydroxy-5-carboxylic acid + 2 H+ + NADPH => L-proline + NADP(+)  (cytoplasm)
   Genes: A0A0X8HW33_9SACH

253. L-serine deaminase, EC 4.3.1.17, 4.3.1.19
   L-serine => ammonium + pyruvate  (cytoplasm)
   Genes: A0A109UY57_9SACH

254. L-threonine deaminase, EC 4.3.1.19
   L-threonine => 2-oxobutanoate + ammonium  (mitochondrion)
   Genes: A0A109UYD6_9SACH

255. 2-aceto-2-hydroxybutanoate synthase, EC 2.2.1.6
   2-oxobutanoate + H+ + pyruvate => (S)-2-acetyl-2-hydroxybutanoate + CO2  (mitochondrion)
   Genes: (A0A0X8HRC3_9SACH and A0A109V045_9SACH) or A0A109V045_9SACH

256. ketol-acid reductoisomerase (2-aceto-2-hydroxybutanoate), EC 1.1.1.86
   (S)-2-acetyl-2-hydroxybutanoate + H+ + NADPH => (2R,3R)-2,3-dihydroxy-3-methylpentanoate + NADP(+)  (mitochondrion)
   Genes: A0A109UZP0_9SACH

257. dihydroxy-acid dehydratase (2,3-dihydroxy-3-methylpentanoate), EC 4.2.1.9
   (2R,3R)-2,3-dihydroxy-3-methylpentanoate => (S)-3-methyl-2-oxopentanoate + H2O  (mitochondrion)
   Genes: A0A120K0U6_9SACH

258. lanosterol synthase, EC 5.4.99.7
   (S)-2,3-epoxysqualene => lanosterol  (cytoplasm)
   Genes: A0A109UY79_9SACH

259. cytochrome P450 lanosterol 14-alpha-demethylase (NADP), EC 1.14.13.70, 1.6.2.4
   2 H+ + lanosterol + 3 NADPH + 3 oxygen => 4,4-dimethyl-5alpha-cholesta-8,14,24-trien-3beta-ol + formate + 4 H2O + 3 NADP(+)  (cytoplasm)
   Genes: A0A0X8HSC9_9SACH and NCP1

260. C-14 sterol reductase, EC 1.3.1.70
   4,4-dimethyl-5alpha-cholesta-8,14,24-trien-3beta-ol + H+ + NADPH => 14-demethyllanosterol + NADP(+)  (cytoplasm)
   Genes: A0A0X8HV65_9SACH

261. mannose-1-phosphate guanylyltransferase, EC 2.7.7.13
   D-mannose 1-phosphate + GTP + H+ => diphosphate + GDP-alpha-D-mannose  (cytoplasm)
   Genes: A0A109UWA1_9SACH

262. nucleoside diphosphate kinase, EC 2.7.4.6
   ATP + dADP => ADP + dATP  (cytoplasm)
   Genes: A0A0X8HSU1_9SACH

263. nucleoside diphosphate kinase, EC 2.7.4.6
   ATP + dCDP => ADP + dCTP  (cytoplasm)
   Genes: A0A0X8HSU1_9SACH

264. nucleoside diphosphate kinase, EC 2.7.4.6
   ATP + dGDP => ADP + dGTP  (cytoplasm)
   Genes: A0A0X8HSU1_9SACH

265. nucleoside diphosphate kinase, EC 2.7.4.6
   ATP + dTDP => ADP + dTTP  (cytoplasm)
   Genes: A0A0X8HSU1_9SACH

266. nucleoside diphosphate kinase, EC 2.7.4.6
   ATP + GDP => ADP + GTP  (cytoplasm)
   Genes: A0A0X8HSU1_9SACH

267. nucleoside diphosphate kinase, EC 2.7.4.6
   ATP + IDP => ADP + ITP  (cytoplasm)
   Genes: A0A0X8HSU1_9SACH

268. nucleoside diphosphate kinase, EC 2.7.4.6
   ATP + dIDP <=> ADP + dITP  (cytoplasm)
   Genes: A0A0X8HSU1_9SACH

269. nucleoside diphosphate kinase, EC 2.7.4.6
   ATP + dUDP <=> ADP + dUTP  (cytoplasm)
   Genes: A0A0X8HSU1_9SACH

270. nucleoside-diphosphate kinase (ATP:UDP), EC 2.7.4.6
   ATP + UDP => ADP + UTP  (cytoplasm)
   Genes: A0A0X8HSU1_9SACH

271. porphobilinogen synthase, EC 4.2.1.24
   2 5-aminolevulinate => H+ + 2 H2O + porphobilinogen  (cytoplasm)
   Genes: A0A0X8HVP2_9SACH

272. hydroxymethylbilane synthase, EC 2.5.1.61
   H2O + 4 porphobilinogen => 4 ammonium + preuroporphyrinogen  (cytoplasm)
   Genes: A0A0X8HT21_9SACH

273. uroporphyrinogen-III synthase, EC 4.2.1.75
   preuroporphyrinogen => H2O + uroporphyrinogen III  (cytoplasm)
   Genes: A0A120K0P7_9SACH

274. uroporphyrinogen decarboxylase (uroporphyrinogen III), EC 4.1.1.37
   4 H+ + uroporphyrinogen III => 4 CO2 + coproporphyrinogen III  (cytoplasm)
   Genes: A0A0X8HVW6_9SACH

275. coproporphyrinogen oxidase (O2 required), EC 1.3.3.3
   coproporphyrinogen III + 2 H+ + oxygen => 2 CO2 + 2 H2O + protoporphyrinogen  (cytoplasm)
   Genes: A0A109V0S6_9SACH

276. protoporphyrinogen oxidase, EC 1.3.3.4
   3 oxygen + 2 protoporphyrinogen => 6 H2O + 2 protoporphyrin  (mitochondrion)
   Genes: A0A109UZW3_9SACH

277. ferrochelatase, EC 4.99.1.1
   iron(2+) + protoporphyrin => ferroheme b + 2 H+  (mitochondrion)
   Genes: A0A109UYJ3_9SACH

278. Heme O synthase, EC 2.5.1.-
   farnesyl diphosphate + ferroheme b + H2O => diphosphate + heme o  (mitochondrion)
   Genes: A0A0X8HTF9_9SACH

279. purine-nucleoside phosphorylase, EC 2.4.2.1, 2.4.2.28, 3.2.2.3
   nicotinamide ribose + phosphate => alpha-D-ribose 1-phosphate(2-) + H+ + nicotinamide  (cytoplasm)
   Genes: A0A0X8HUE8_9SACH and MEU1 and A0A0X8HTP1_9SACH

280. guanosine phosphorylase, EC 2.4.2.1
   guanosine + phosphate <=> alpha-D-ribose 1-phosphate(2-) + guanine  (cytoplasm)
   Genes: A0A0X8HTP1_9SACH

281. inosine phosphorylase, EC 2.4.2.1
   inosine + phosphate <=> alpha-D-ribose 1-phosphate(2-) + hypoxanthine  (cytoplasm)
   Genes: A0A0X8HTP1_9SACH

282. guanosine phosphorylase, EC 2.4.2.1
   guanosine + phosphate <=> alpha-D-ribose 1-phosphate(2-) + guanine  (mitochondrion)
   Genes: A0A0X8HTP1_9SACH

283. pyrroline-5-carboxylate reductase, EC 1.5.1.2
   1-pyrroline-5-carboxylate + 2 H+ + NADPH => L-proline + NADP(+)  (cytoplasm)
   Genes: A0A0X8HW33_9SACH

284. pyruvate dehydrogenase, EC 1.2.4.1, 1.8.1.4, 2.3.1.12
   CoA + NAD + pyruvate => acetyl-CoA + CO2 + NADH  (mitochondrion)
   Genes: A0A120K1W3_9SACH and A0A0X8HVB7_9SACH and A0A0X8HRS7_9SACH and A0A120K1D0_9SACH and A0A109UY64_9SACH

285. riboflavin kinase, EC 2.7.1.26
   ATP + riboflavin => ADP + FMN + H+  (mitochondrion)
   Genes: A0A0X8HT70_9SACH

286. S-adenosyl-L-methionine:3-hexaprenyl-4,5-dihydroxylate O-methyltransferase, EC 1.14.13.-, 2.1.1.114, 2.1.1.201, 2.1.1.64, 2.7.-.-
   3-hexaprenyl-4,5-dihydroxybenzoic acid + S-adenosyl-L-methionine => 3-hexaprenyl-4-hydroxy-5-methoxybenzoic acid + H+ + S-adenosyl-L-homocysteine  (mitochondrion)
   Genes: COQ4 and A0A109UXF6_9SACH and COQ6 and A0A120K2N0_9SACH and COQ5 and COQ3 and A0A120K2M9_9SACH

287. squalene epoxidase (NAD), EC 1.14.14.17
   H+ + NADH + oxygen + squalene => (S)-2,3-epoxysqualene + H2O + NAD  (endoplasmic reticulum)
   Genes: A0A120K2W4_9SACH

288. squalene epoxidase (NADP), EC 1.14.14.17
   H+ + NADPH + oxygen + squalene => (S)-2,3-epoxysqualene + H2O + NADP(+)  (endoplasmic reticulum)
   Genes: A0A120K2W4_9SACH

289. squalene synthase, EC 2.5.1.21
   2 farnesyl diphosphate + H+ + NADPH => 2 diphosphate + NADP(+) + squalene  (cytoplasm)
   Genes: A0A0X8HRU1_9SACH

290. trans-pentaprenyltranstransferase, EC 2.5.1.-
   isopentenyl diphosphate + pentaprenyl diphosphate => diphosphate + hexaprenyl diphosphate  (mitochondrion)
   Genes: A0A109UZC2_9SACH

291. hydroxybenzoate octaprenyltransferase, EC 2.5.1.39
   4-hydroxybenzoate + hexaprenyl diphosphate => 3-hexaprenyl-4-hydroxybenzoic acid + diphosphate  (mitochondrion)
   Genes: COQ2

292. B-ketoacyl-CoA reductase ((S)-3-hydroxytetradecanoyl-CoA), EC 1.1.1.330
   H+ + 3-oxotetradecanoyl-CoA + NADPH => NADP(+) + (S)-3-hydroxytetradecanoyl-CoA  (endoplasmic reticulum membrane)
   Genes: A0A0X8HST4_9SACH

293. B-hydroxyacyl-CoA dehydratase (trans-tetradec-2-enoyl-CoA), EC 4.2.1.134
   (S)-3-hydroxytetradecanoyl-CoA <=> H2O + trans-tetradec-2-enoyl-CoA  (endoplasmic reticulum membrane)
   Genes: A0A109UY94_9SACH

294. trans-2-enoyl-CoA reductase (n-C14:0CoA), EC 1.3.1.93
   H+ + NADPH + trans-tetradec-2-enoyl-CoA => myristoyl-CoA + NADP(+)  (endoplasmic reticulum membrane)
   Genes: A0A109UX27_9SACH

295. B-ketoacyl-CoA reductase ((S)-3-hydroxypalmitoyl-CoA), EC 1.1.1.330
   H+ + 3-oxopalmitoyl-CoA + NADPH => NADP(+) + (S)-3-hydroxypalmitoyl-CoA  (endoplasmic reticulum membrane)
   Genes: A0A0X8HST4_9SACH

296. B-hydroxyacyl-CoA dehydratase (trans-hexadec-2-enoyl-CoA), EC 4.2.1.134
   (S)-3-hydroxypalmitoyl-CoA <=> H2O + trans-hexadec-2-enoyl-CoA  (endoplasmic reticulum membrane)
   Genes: A0A109UY94_9SACH

297. trans-2-enoyl-CoA reductase (n-C16:0CoA), EC 1.3.1.93
   H+ + NADPH + trans-hexadec-2-enoyl-CoA => palmitoyl-CoA + NADP(+)  (endoplasmic reticulum membrane)
   Genes: A0A109UX27_9SACH

298. elongase II (3-oxooctadecanoyl-CoA), EC 2.3.1.199
   malonyl-CoA + H+ + palmitoyl-CoA => CO2 + CoA + 3-oxooctadecanoyl-CoA  (endoplasmic reticulum membrane)
   Genes: A0A120K1P1_9SACH

299. B-ketoacyl-CoA reductase (3-hydroxyoctadecanoyl-CoA), EC 1.1.1.330
   H+ + 3-oxooctadecanoyl-CoA + NADPH => NADP(+) + 3-hydroxyoctadecanoyl-CoA  (endoplasmic reticulum membrane)
   Genes: A0A0X8HST4_9SACH

300. B-hydroxyacyl-CoA dehydratase (trans-octadec-2-enoyl-CoA), EC 4.2.1.134
   3-hydroxyoctadecanoyl-CoA <=> H2O + trans-octadec-2-enoyl-CoA  (endoplasmic reticulum membrane)
   Genes: A0A109UY94_9SACH

301. trans-2-enoyl-CoA reductase (n-C18:0CoA), EC 1.3.1.93
   H+ + NADPH + trans-octadec-2-enoyl-CoA => stearoyl-CoA + NADP(+)  (endoplasmic reticulum membrane)
   Genes: A0A109UX27_9SACH

302. elongase II or III (3-oxoicosanoyl-CoA), EC 2.3.1.199
   malonyl-CoA + H+ + stearoyl-CoA => CO2 + CoA + 3-oxoicosanoyl-CoA  (endoplasmic reticulum membrane)
   Genes: A0A120K1P1_9SACH or A0A109UVV1_9SACH

303. B-ketoacyl-CoA reductase (3-hydroxyicosanoyl-CoA), EC 1.1.1.330
   H+ + 3-oxoicosanoyl-CoA + NADPH => NADP(+) + 3-hydroxyicosanoyl-CoA  (endoplasmic reticulum membrane)
   Genes: A0A0X8HST4_9SACH

304. B-hydroxyacyl-CoA dehydratase (trans-icos-2-enoyl-CoA), EC 4.2.1.134
   3-hydroxyicosanoyl-CoA <=> H2O + trans-icos-2-enoyl-CoA  (endoplasmic reticulum membrane)
   Genes: A0A109UY94_9SACH

305. trans-2-enoyl-CoA reductase (n-C20:0CoA), EC 1.3.1.93
   H+ + NADPH + trans-icos-2-enoyl-CoA => icosanoyl-CoA + NADP(+)  (endoplasmic reticulum membrane)
   Genes: A0A109UX27_9SACH

306. elongase II or III (3-oxodocosanoyl-CoA), EC 2.3.1.199
   malonyl-CoA + H+ + icosanoyl-CoA => CO2 + CoA + 3-oxodocosanoyl-CoA  (endoplasmic reticulum membrane)
   Genes: A0A120K1P1_9SACH or A0A109UVV1_9SACH

307. B-ketoacyl-CoA reductase (3-hydroxydocosanoyl-CoA), EC 1.1.1.330
   H+ + 3-oxodocosanoyl-CoA + NADPH => NADP(+) + 3-hydroxydocosanoyl-CoA  (endoplasmic reticulum membrane)
   Genes: A0A0X8HST4_9SACH

308. B-hydroxyacyl-CoA dehydratase (trans-docos-2-enoyl-CoA), EC 4.2.1.134
   3-hydroxydocosanoyl-CoA <=> H2O + trans-docos-2-enoyl-CoA  (endoplasmic reticulum membrane)
   Genes: A0A109UY94_9SACH

309. trans-2-enoyl-CoA reductase (n-C22:0CoA), EC 1.3.1.93
   H+ + NADPH + trans-docos-2-enoyl-CoA => docosanoyl-CoA + NADP(+)  (endoplasmic reticulum membrane)
   Genes: A0A109UX27_9SACH

310. elongase II or III (3-oxotetracosanoyl-CoA), EC 2.3.1.199
   malonyl-CoA + H+ + docosanoyl-CoA => CO2 + CoA + 3-oxotetracosanoyl-CoA  (endoplasmic reticulum membrane)
   Genes: A0A120K1P1_9SACH or A0A109UVV1_9SACH

311. B-ketoacyl-CoA reductase (3-hydroxytetracosanoyl-CoA), EC 1.1.1.330
   H+ + 3-oxotetracosanoyl-CoA + NADPH => NADP(+) + 3-hydroxytetracosanoyl-CoA  (endoplasmic reticulum membrane)
   Genes: A0A0X8HST4_9SACH

312. B-hydroxyacyl-CoA dehydratase (trans-tetracos-2-enoyl-CoA), EC 4.2.1.134
   3-hydroxytetracosanoyl-CoA <=> H2O + trans-tetracos-2-enoyl-CoA  (endoplasmic reticulum membrane)
   Genes: A0A109UY94_9SACH

313. trans-2-enoyl-CoA reductase (n-C24:0CoA), EC 1.3.1.93
   H+ + NADPH + trans-tetracos-2-enoyl-CoA => tetracosanoyl-CoA + NADP(+)  (endoplasmic reticulum membrane)
   Genes: A0A109UX27_9SACH

314. elongase III (3-oxohexacosanoyl-CoA), EC 2.3.1.199
   malonyl-CoA + H+ + tetracosanoyl-CoA => CO2 + CoA + 3-oxohexacosanoyl-CoA  (endoplasmic reticulum membrane)
   Genes: A0A109UVV1_9SACH

315. B-ketoacyl-CoA reductase ((S)-3-hydroxyhexacosanoyl-CoA), EC 1.1.1.330
   H+ + 3-oxohexacosanoyl-CoA + NADPH => NADP(+) + (S)-3-hydroxyhexacosanoyl-CoA  (endoplasmic reticulum membrane)
   Genes: A0A0X8HST4_9SACH

316. B-hydroxyacyl-CoA dehydratase (trans-hexacos-2-enoyl-CoA), EC 4.2.1.134
   (S)-3-hydroxyhexacosanoyl-CoA <=> H2O + trans-hexacos-2-enoyl-CoA  (endoplasmic reticulum membrane)
   Genes: A0A109UY94_9SACH

317. trans-2-enoyl-CoA reductase (n-C26:0CoA), EC 1.3.1.93
   H+ + NADPH + trans-hexacos-2-enoyl-CoA => NADP(+) + hexacosanoyl-CoA  (endoplasmic reticulum membrane)
   Genes: A0A109UX27_9SACH

318. glycerol-3-phosphate acyltransferase (18:0), ER membrane, EC 2.3.1.15, 2.3.1.42
   stearoyl-CoA + glycerol 3-phosphate => CoA + 1-acyl-sn-glycerol 3-phosphate (18:0)  (endoplasmic reticulum membrane)
   Genes: A0A0X8HU49_9SACH

319. 1-acyl-sn-glycerol-3-phosphate acyltransferase (1-18:0, 2-16:1), ER membrane, EC 2.3.1.23, 2.3.1.51
   palmitoleoyl-CoA(4-) + 1-acyl-sn-glycerol 3-phosphate (18:0) => CoA + phosphatidate (1-18:0, 2-16:1)  (endoplasmic reticulum membrane)
   Genes: A0A0X8HRH7_9SACH

320. PA phosphatase (1-18:0, 2-16:1), ER membrane, EC 3.1.3.4
   H2O + phosphatidate (1-18:0, 2-16:1) => phosphate + diglyceride (1-18:0, 2-16:1)  (endoplasmic reticulum membrane)
   Genes: A0A109UZ06_9SACH

321. DAG kinase (1-18:0, 2-16:1), ER membrane, EC 2.7.1.174
   diglyceride (1-18:0, 2-16:1) + CTP => H+ + phosphatidate (1-18:0, 2-16:1) + CDP  (endoplasmic reticulum membrane)
   Genes: A0A0X8HRR8_9SACH

322. CDP-diacylglycerol synthase (1-18:0, 2-16:1), ER membrane, EC 2.7.7.41
   H+ + phosphatidate (1-18:0, 2-16:1) + CTP <=> diphosphate + CDP-diacylglycerol (1-18:0, 2-16:1)  (endoplasmic reticulum membrane)
   Genes: A0A0X8HUR8_9SACH

323. PS synthase (1-18:0, 2-16:1), ER membrane, EC 2.7.8.8
   CDP-diacylglycerol (1-18:0, 2-16:1) + L-serine => H+ + CMP + phosphatidyl-L-serine (1-18:0, 2-16:1)  (endoplasmic reticulum membrane)
   Genes: A0A0X8HVW8_9SACH

324. ethanolaminephosphotransferase (1-18:0, 2-16:1), ER membrane, EC 2.7.8.1, 2.7.8.2
   diglyceride (1-18:0, 2-16:1) + CDP-ethanolamine => H+ + CMP + phosphatidylethanolamine (1-18:0, 2-16:1)  (endoplasmic reticulum membrane)
   Genes: A0A109UYB3_9SACH

325. PE methyltransferase (1-18:0, 2-16:1), ER membrane, EC 2.1.1.17, 2.1.1.71
   S-adenosyl-L-methionine + phosphatidylethanolamine (1-18:0, 2-16:1) => H+ + S-adenosyl-L-homocysteine + phosphatidyl-N-methylethanolamine (1-18:0, 2-16:1)  (endoplasmic reticulum membrane)
   Genes: A0A0X8HUT1_9SACH or A0A0X8HTK2_9SACH

326. phosphatidyl-N-methylethanolamine methyltransferase (1-18:0, 2-16:1), ER membrane, EC 2.1.1.17, 2.1.1.71
   S-adenosyl-L-methionine + phosphatidyl-N-methylethanolamine (1-18:0, 2-16:1) => H+ + S-adenosyl-L-homocysteine + phosphatidyl-N,N-dimethylethanolamine (1-18:0, 2-16:1)  (endoplasmic reticulum membrane)
   Genes: A0A0X8HTK2_9SACH

327. phosphatidyl-N,N-dimethylethanolamine methyltransferase (1-18:0, 2-16:1), ER membrane, EC 2.1.1.17, 2.1.1.71
   S-adenosyl-L-methionine + phosphatidyl-N,N-dimethylethanolamine (1-18:0, 2-16:1) => H+ + S-adenosyl-L-homocysteine + phosphatidylcholine (1-18:0, 2-16:1)  (endoplasmic reticulum membrane)
   Genes: A0A0X8HTK2_9SACH

328. cholinephosphotransferase (1-18:0, 2-16:1), ER membrane, EC 2.7.8.1, 2.7.8.2
   diglyceride (1-18:0, 2-16:1) + CDP-choline => H+ + CMP + phosphatidylcholine (1-18:0, 2-16:1)  (endoplasmic reticulum membrane)
   Genes: A0A109UYB3_9SACH

329. 1-acyl-sn-glycerol-3-phosphate acyltransferase (1-18:0, 2-18:1), ER membrane, EC 2.3.1.23, 2.3.1.51
   oleoyl-CoA + 1-acyl-sn-glycerol 3-phosphate (18:0) => CoA + phosphatidate (1-18:0, 2-18:1)  (endoplasmic reticulum membrane)
   Genes: A0A109UVZ2_9SACH or A0A0X8HRH7_9SACH

330. PA phosphatase (1-18:0, 2-18:1), ER membrane, EC 3.1.3.4
   H2O + phosphatidate (1-18:0, 2-18:1) => phosphate + diglyceride (1-18:0, 2-18:1)  (endoplasmic reticulum membrane)
   Genes: A0A109UZ06_9SACH

331. DAG kinase (1-18:0, 2-18:1), ER membrane, EC 2.7.1.174
   diglyceride (1-18:0, 2-18:1) + CTP => H+ + phosphatidate (1-18:0, 2-18:1) + CDP  (endoplasmic reticulum membrane)
   Genes: A0A0X8HRR8_9SACH

332. CDP-diacylglycerol synthase (1-18:0, 2-18:1), ER membrane, EC 2.7.7.41
   H+ + phosphatidate (1-18:0, 2-18:1) + CTP <=> diphosphate + CDP-diacylglycerol (1-18:0, 2-18:1)  (endoplasmic reticulum membrane)
   Genes: A0A0X8HUR8_9SACH

333. PS synthase (1-18:0, 2-18:1), ER membrane, EC 2.7.8.8
   CDP-diacylglycerol (1-18:0, 2-18:1) + L-serine => H+ + CMP + phosphatidyl-L-serine (1-18:0, 2-18:1)  (endoplasmic reticulum membrane)
   Genes: A0A0X8HVW8_9SACH

334. ethanolaminephosphotransferase (1-18:0, 2-18:1), ER membrane, EC 2.7.8.1, 2.7.8.2
   diglyceride (1-18:0, 2-18:1) + CDP-ethanolamine => H+ + CMP + phosphatidylethanolamine (1-18:0, 2-18:1)  (endoplasmic reticulum membrane)
   Genes: A0A109UYB3_9SACH

335. PE methyltransferase (1-18:0, 2-18:1), ER membrane, EC 2.1.1.17, 2.1.1.71
   S-adenosyl-L-methionine + phosphatidylethanolamine (1-18:0, 2-18:1) => H+ + S-adenosyl-L-homocysteine + phosphatidyl-N-methylethanolamine (1-18:0, 2-18:1)  (endoplasmic reticulum membrane)
   Genes: A0A0X8HUT1_9SACH or A0A0X8HTK2_9SACH

336. phosphatidyl-N-methylethanolamine methyltransferase (1-18:0, 2-18:1), ER membrane, EC 2.1.1.17, 2.1.1.71
   S-adenosyl-L-methionine + phosphatidyl-N-methylethanolamine (1-18:0, 2-18:1) => H+ + S-adenosyl-L-homocysteine + phosphatidyl-N,N-dimethylethanolamine (1-18:0, 2-18:1)  (endoplasmic reticulum membrane)
   Genes: A0A0X8HTK2_9SACH

337. phosphatidyl-N,N-dimethylethanolamine methyltransferase (1-18:0, 2-18:1), ER membrane, EC 2.1.1.17, 2.1.1.71
   S-adenosyl-L-methionine + phosphatidyl-N,N-dimethylethanolamine (1-18:0, 2-18:1) => H+ + S-adenosyl-L-homocysteine + phosphatidylcholine (1-18:0, 2-18:1)  (endoplasmic reticulum membrane)
   Genes: A0A0X8HTK2_9SACH

338. cholinephosphotransferase (1-18:0, 2-18:1), ER membrane, EC 2.7.8.1, 2.7.8.2
   diglyceride (1-18:0, 2-18:1) + CDP-choline => H+ + CMP + phosphatidylcholine (1-18:0, 2-18:1)  (endoplasmic reticulum membrane)
   Genes: A0A109UYB3_9SACH

339. dihydroxyacetone phosphate acyltransferase (18:0), ER membrane, EC 2.3.1.15, 2.3.1.42
   stearoyl-CoA + dihydroxyacetone phosphate => CoA + acylglycerone phosphate (18:0)  (endoplasmic reticulum membrane)
   Genes: A0A0X8HU49_9SACH

340. glycerol-3-phosphate acyltransferase (16:0), ER membrane, EC 2.3.1.15, 2.3.1.42
   palmitoyl-CoA + glycerol 3-phosphate => CoA + 1-acyl-sn-glycerol 3-phosphate (16:0)  (endoplasmic reticulum membrane)
   Genes: A0A0X8HU49_9SACH

341. 1-acyl-sn-glycerol-3-phosphate acyltransferase (1-16:0, 2-16:1), ER membrane, EC 2.3.1.23, 2.3.1.51
   palmitoleoyl-CoA(4-) + 1-acyl-sn-glycerol 3-phosphate (16:0) => CoA + phosphatidate (1-16:0, 2-16:1)  (endoplasmic reticulum membrane)
   Genes: A0A0X8HRH7_9SACH

342. PA phosphatase (1-16:0, 2-16:1), ER membrane, EC 3.1.3.4
   H2O + phosphatidate (1-16:0, 2-16:1) => phosphate + diglyceride (1-16:0, 2-16:1)  (endoplasmic reticulum membrane)
   Genes: A0A109UZ06_9SACH

343. DAG kinase (1-16:0, 2-16:1), ER membrane, EC 2.7.1.174
   diglyceride (1-16:0, 2-16:1) + CTP => H+ + phosphatidate (1-16:0, 2-16:1) + CDP  (endoplasmic reticulum membrane)
   Genes: A0A0X8HRR8_9SACH

344. CDP-diacylglycerol synthase (1-16:0, 2-16:1), ER membrane, EC 2.7.7.41
   H+ + phosphatidate (1-16:0, 2-16:1) + CTP <=> diphosphate + CDP-diacylglycerol (1-16:0, 2-16:1)  (endoplasmic reticulum membrane)
   Genes: A0A0X8HUR8_9SACH

345. PS synthase (1-16:0, 2-16:1), ER membrane, EC 2.7.8.8
   CDP-diacylglycerol (1-16:0, 2-16:1) + L-serine => H+ + CMP + phosphatidyl-L-serine (1-16:0, 2-16:1)  (endoplasmic reticulum membrane)
   Genes: A0A0X8HVW8_9SACH

346. ethanolaminephosphotransferase (1-16:0, 2-16:1), ER membrane, EC 2.7.8.1, 2.7.8.2
   diglyceride (1-16:0, 2-16:1) + CDP-ethanolamine => H+ + CMP + phosphatidylethanolamine (1-16:0, 2-16:1)  (endoplasmic reticulum membrane)
   Genes: A0A109UYB3_9SACH

347. PE methyltransferase (1-16:0, 2-16:1), ER membrane, EC 2.1.1.17, 2.1.1.71
   phosphatidylethanolamine (1-16:0, 2-16:1) + S-adenosyl-L-methionine => H+ + S-adenosyl-L-homocysteine + phosphatidyl-N-methylethanolamine (1-16:0, 2-16:1)  (endoplasmic reticulum membrane)
   Genes: A0A0X8HUT1_9SACH or A0A0X8HTK2_9SACH

348. phosphatidyl-N-methylethanolamine methyltransferase (1-16:0, 2-16:1), ER membrane, EC 2.1.1.17, 2.1.1.71
   S-adenosyl-L-methionine + phosphatidyl-N-methylethanolamine (1-16:0, 2-16:1) => H+ + S-adenosyl-L-homocysteine + phosphatidyl-N,N-dimethylethanolamine (1-16:0, 2-16:1)  (endoplasmic reticulum membrane)
   Genes: A0A0X8HTK2_9SACH

349. phosphatidyl-N,N-dimethylethanolamine methyltransferase (1-16:0, 2-16:1), ER membrane, EC 2.1.1.17, 2.1.1.71
   S-adenosyl-L-methionine + phosphatidyl-N,N-dimethylethanolamine (1-16:0, 2-16:1) => H+ + S-adenosyl-L-homocysteine + phosphatidylcholine (1-16:0, 2-16:1)  (endoplasmic reticulum membrane)
   Genes: A0A0X8HTK2_9SACH

350. cholinephosphotransferase (1-16:0, 2-16:1), ER membrane, EC 2.7.8.1, 2.7.8.2
   diglyceride (1-16:0, 2-16:1) + CDP-choline => H+ + CMP + phosphatidylcholine (1-16:0, 2-16:1)  (endoplasmic reticulum membrane)
   Genes: A0A109UYB3_9SACH

351. 1-acyl-sn-glycerol-3-phosphate acyltransferase (1-16:0, 2-18:1), ER membrane, EC 2.3.1.23, 2.3.1.51
   oleoyl-CoA + 1-acyl-sn-glycerol 3-phosphate (16:0) => CoA + phosphatidate (1-16:0, 2-18:1)  (endoplasmic reticulum membrane)
   Genes: A0A109UVZ2_9SACH or A0A0X8HRH7_9SACH

352. PA phosphatase (1-16:0, 2-18:1), ER membrane, EC 3.1.3.4
   H2O + phosphatidate (1-16:0, 2-18:1) => phosphate + diglyceride (1-16:0, 2-18:1)  (endoplasmic reticulum membrane)
   Genes: A0A109UZ06_9SACH

353. DAG kinase (1-16:0, 2-18:1), ER membrane, EC 2.7.1.174
   diglyceride (1-16:0, 2-18:1) + CTP => H+ + phosphatidate (1-16:0, 2-18:1) + CDP  (endoplasmic reticulum membrane)
   Genes: A0A0X8HRR8_9SACH

354. CDP-diacylglycerol synthase (1-16:0, 2-18:1), ER membrane, EC 2.7.7.41
   H+ + phosphatidate (1-16:0, 2-18:1) + CTP <=> diphosphate + CDP-diacylglycerol (1-16:0, 2-18:1)  (endoplasmic reticulum membrane)
   Genes: A0A0X8HUR8_9SACH

355. PS synthase (1-16:0, 2-18:1), ER membrane, EC 2.7.8.8
   CDP-diacylglycerol (1-16:0, 2-18:1) + L-serine => H+ + CMP + phosphatidyl-L-serine (1-16:0, 2-18:1)  (endoplasmic reticulum membrane)
   Genes: A0A0X8HVW8_9SACH

356. ethanolaminephosphotransferase (1-16:0, 2-18:1), ER membrane, EC 2.7.8.1, 2.7.8.2
   diglyceride (1-16:0, 2-18:1) + CDP-ethanolamine => H+ + CMP + phosphatidylethanolamine (1-16:0, 2-18:1)  (endoplasmic reticulum membrane)
   Genes: A0A109UYB3_9SACH

357. PE methyltransferase (1-16:0, 2-18:1), ER membrane, EC 2.1.1.17, 2.1.1.71
   S-adenosyl-L-methionine + phosphatidylethanolamine (1-16:0, 2-18:1) => H+ + S-adenosyl-L-homocysteine + phosphatidyl-N-methylethanolamine (1-16:0, 2-18:1)  (endoplasmic reticulum membrane)
   Genes: A0A0X8HUT1_9SACH or A0A0X8HTK2_9SACH

358. phosphatidyl-N-methylethanolamine methyltransferase (1-16:0, 2-18:1), ER membrane, EC 2.1.1.17, 2.1.1.71
   S-adenosyl-L-methionine + phosphatidyl-N-methylethanolamine (1-16:0, 2-18:1) => H+ + S-adenosyl-L-homocysteine + phosphatidyl-N,N-dimethylethanolamine (1-16:0, 2-18:1)  (endoplasmic reticulum membrane)
   Genes: A0A0X8HTK2_9SACH

359. phosphatidyl-N,N-dimethylethanolamine methyltransferase (1-16:0, 2-18:1), ER membrane, EC 2.1.1.17, 2.1.1.71
   S-adenosyl-L-methionine + phosphatidyl-N,N-dimethylethanolamine (1-16:0, 2-18:1) => H+ + S-adenosyl-L-homocysteine + phosphatidylcholine (1-16:0, 2-18:1)  (endoplasmic reticulum membrane)
   Genes: A0A0X8HTK2_9SACH

360. cholinephosphotransferase (1-16:0, 2-18:1), ER membrane, EC 2.7.8.1, 2.7.8.2
   diglyceride (1-16:0, 2-18:1) + CDP-choline => H+ + CMP + phosphatidylcholine (1-16:0, 2-18:1)  (endoplasmic reticulum membrane)
   Genes: A0A109UYB3_9SACH

361. dihydroxyacetone phosphate acyltransferase (16:0), ER membrane, EC 2.3.1.15, 2.3.1.42
   palmitoyl-CoA + dihydroxyacetone phosphate => CoA + acylglycerone phosphate (16:0)  (endoplasmic reticulum membrane)
   Genes: A0A0X8HU49_9SACH

362. acyl-CoA oxidase (palmitoleoyl-CoA), EC 1.3.3.6
   oxygen + palmitoleoyl-CoA(4-) => hydrogen peroxide + trans-2,cis-9-hexadecadienoyl-CoA  (peroxisome)
   Genes: A0A0X8HW00_9SACH

363. acyl-CoA oxidase (oleoyl-CoA), EC 1.3.3.6
   oleoyl-CoA + oxygen => hydrogen peroxide + trans-2,cis-9-octadecadienoyl-CoA  (peroxisome)
   Genes: A0A0X8HW00_9SACH

364. acetyl-CoA C-acyltransferase (acetyl-CoA), EC 2.3.1.16
   CoA + acetoacetyl-CoA => 2 acetyl-CoA  (peroxisome)
   Genes: A0A0X8HWX1_9SACH

365. acetyl-CoA C-acyltransferase (butanoyl-CoA), EC 2.3.1.16
   CoA + 3-oxohexanoyl-CoA => acetyl-CoA + butanoyl-CoA  (peroxisome)
   Genes: A0A0X8HWX1_9SACH

366. acyl-CoA oxidase (butanoyl-CoA), EC 1.3.3.6
   oxygen + butanoyl-CoA => hydrogen peroxide + but-2-enoyl-CoA  (peroxisome)
   Genes: A0A0X8HW00_9SACH

367. acetyl-CoA C-acyltransferase (hexanoyl-CoA), EC 2.3.1.16
   CoA + 3-oxooctanoyl-CoA => acetyl-CoA + hexanoyl-CoA  (peroxisome)
   Genes: A0A0X8HWX1_9SACH

368. acyl-CoA oxidase (hexanoyl-CoA), EC 1.3.3.6
   oxygen + hexanoyl-CoA => hydrogen peroxide + trans-hex-2-enoyl-CoA  (peroxisome)
   Genes: A0A0X8HW00_9SACH

369. acetyl-CoA C-acyltransferase (stearoyl-CoA), EC 2.3.1.16
   CoA + 3-oxoicosanoyl-CoA => acetyl-CoA + stearoyl-CoA  (peroxisome)
   Genes: A0A0X8HWX1_9SACH

370. acyl-CoA oxidase (octadecanoyl-CoA), EC 1.3.3.6
   oxygen + stearoyl-CoA => hydrogen peroxide + trans-octadec-2-enoyl-CoA  (peroxisome)
   Genes: A0A0X8HW00_9SACH

371. acetyl-CoA C-acyltransferase (icosanoyl-CoA), EC 2.3.1.16
   CoA + 3-oxodocosanoyl-CoA => acetyl-CoA + icosanoyl-CoA  (peroxisome)
   Genes: A0A0X8HWX1_9SACH

372. acyl-CoA oxidase (icosanoyl-CoA), EC 1.3.3.6
   oxygen + icosanoyl-CoA => hydrogen peroxide + trans-icos-2-enoyl-CoA  (peroxisome)
   Genes: A0A0X8HW00_9SACH

373. acetyl-CoA C-acyltransferase (docosanoyl-CoA), EC 2.3.1.16
   CoA + 3-oxotetracosanoyl-CoA => acetyl-CoA + docosanoyl-CoA  (peroxisome)
   Genes: A0A0X8HWX1_9SACH

374. acyl-CoA oxidase (docosanoyl-CoA), EC 1.3.3.6
   oxygen + docosanoyl-CoA => hydrogen peroxide + trans-docos-2-enoyl-CoA  (peroxisome)
   Genes: A0A0X8HW00_9SACH

375. acetyl-CoA C-acyltransferase (cis-tetradec-7-enoyl-CoA), EC 2.3.1.16
   CoA + 3-oxo-cis-hexadec-9-enoyl-CoA => acetyl-CoA + cis-tetradec-7-enoyl-CoA  (peroxisome)
   Genes: A0A0X8HWX1_9SACH

376. acyl-CoA oxidase (cis-tetradec-7-enoyl-CoA), EC 1.3.3.6
   oxygen + cis-tetradec-7-enoyl-CoA => hydrogen peroxide + trans-2,cis-7-tetradecadienoyl-CoA  (peroxisome)
   Genes: A0A0X8HW00_9SACH

377. acetyl-CoA C-acyltransferase (cis-dodec-5-enoyl-CoA), EC 2.3.1.16
   CoA + 3-oxo-cis-tetradec-7-enoyl-CoA => acetyl-CoA + cis-dodec-5-enoyl-CoA  (peroxisome)
   Genes: A0A0X8HWX1_9SACH

378. acyl-CoA oxidase (cis-dodec-5-enoyl-CoA), EC 1.3.3.6
   oxygen + cis-dodec-5-enoyl-CoA => hydrogen peroxide + trans-2,cis-5-dodecadienoyl-CoA  (peroxisome)
   Genes: A0A0X8HW00_9SACH

379. acetyl-CoA C-acyltransferase (cis-dec-3-enoyl-CoA), EC 2.3.1.16
   CoA + 3-oxo-cis-dodec-5-enoyl-CoA => acetyl-CoA + cis-dec-3-enoyl-CoA  (peroxisome)
   Genes: A0A0X8HWX1_9SACH

380. acetyl-CoA C-acyltransferase (cis-hexadec-7-enoyl-CoA), EC 2.3.1.16
   CoA + 3-oxo-cis-octadec-9-enoyl-CoA => acetyl-CoA + cis-hexadec-7-enoyl-CoA  (peroxisome)
   Genes: A0A0X8HWX1_9SACH

381. acyl-CoA oxidase (cis-hexadec-7-enoyl-CoA), EC 1.3.3.6
   oxygen + cis-hexadec-7-enoyl-CoA => hydrogen peroxide + trans-2,cis-7-hexadecadienoyl-CoA  (peroxisome)
   Genes: A0A0X8HW00_9SACH

382. acetyl-CoA C-acyltransferase (cis-tetradec-5-enoyl-CoA), EC 2.3.1.16
   CoA + 3-oxo-cis-hexadec-7-enoyl-CoA => acetyl-CoA + cis-tetradec-5-enoyl-CoA  (peroxisome)
   Genes: A0A0X8HWX1_9SACH

383. acyl-CoA oxidase (cis-tetradec-5-enoyl-CoA), EC 1.3.3.6
   oxygen + cis-tetradec-5-enoyl-CoA => hydrogen peroxide + trans-2,cis-5-tetradecadienoyl-CoA  (peroxisome)
   Genes: A0A0X8HW00_9SACH

384. acetyl-CoA C-acyltransferase (cis-dodec-3-enoyl-CoA), EC 2.3.1.16
   CoA + 3-oxo-cis-tetradec-5-enoyl-CoA => acetyl-CoA + cis-dodec-3-enoyl-CoA  (peroxisome)
   Genes: A0A0X8HWX1_9SACH

385. glycerol-3-phosphate acyltransferase (16:1), ER membrane, EC 2.3.1.15, 2.3.1.42
   palmitoleoyl-CoA(4-) + glycerol 3-phosphate => CoA + 1-acyl-sn-glycerol 3-phosphate (16:1)  (endoplasmic reticulum membrane)
   Genes: A0A0X8HU49_9SACH

386. 1-acyl-sn-glycerol-3-phosphate acyltransferase (1-16:1, 2-16:1), ER membrane, EC 2.3.1.23, 2.3.1.51
   palmitoleoyl-CoA(4-) + 1-acyl-sn-glycerol 3-phosphate (16:1) => CoA + phosphatidate (1-16:1, 2-16:1)  (endoplasmic reticulum membrane)
   Genes: A0A0X8HRH7_9SACH

387. PA phosphatase (1-16:1, 2-16:1), ER membrane, EC 3.1.3.4
   H2O + phosphatidate (1-16:1, 2-16:1) => phosphate + diglyceride (1-16:1, 2-16:1)  (endoplasmic reticulum membrane)
   Genes: A0A109UZ06_9SACH

388. DAG kinase (1-16:1, 2-16:1), ER membrane, EC 2.7.1.174
   diglyceride (1-16:1, 2-16:1) + CTP => H+ + phosphatidate (1-16:1, 2-16:1) + CDP  (endoplasmic reticulum membrane)
   Genes: A0A0X8HRR8_9SACH

389. CDP-diacylglycerol synthase (1-16:1, 2-16:1), ER membrane, EC 2.7.7.41
   H+ + phosphatidate (1-16:1, 2-16:1) + CTP <=> diphosphate + CDP-diacylglycerol (1-16:1, 2-16:1)  (endoplasmic reticulum membrane)
   Genes: A0A0X8HUR8_9SACH

390. PS synthase (1-16:1, 2-16:1), ER membrane, EC 2.7.8.8
   CDP-diacylglycerol (1-16:1, 2-16:1) + L-serine => H+ + CMP + phosphatidyl-L-serine (1-16:1, 2-16:1)  (endoplasmic reticulum membrane)
   Genes: A0A0X8HVW8_9SACH

391. ethanolaminephosphotransferase (1-16:1, 2-16:1), ER membrane, EC 2.7.8.1, 2.7.8.2
   diglyceride (1-16:1, 2-16:1) + CDP-ethanolamine => H+ + CMP + phosphatidylethanolamine (1-16:1, 2-16:1)  (endoplasmic reticulum membrane)
   Genes: A0A109UYB3_9SACH

392. PE methyltransferase (1-16:1, 2-16:1), ER membrane, EC 2.1.1.17, 2.1.1.71
   S-adenosyl-L-methionine + phosphatidylethanolamine (1-16:1, 2-16:1) => H+ + S-adenosyl-L-homocysteine + phosphatidyl-N-methylethanolamine (1-16:1, 2-16:1)  (endoplasmic reticulum membrane)
   Genes: A0A0X8HUT1_9SACH or A0A0X8HTK2_9SACH

393. phosphatidyl-N-methylethanolamine methyltransferase (1-16:1, 2-16:1), ER membrane, EC 2.1.1.17, 2.1.1.71
   S-adenosyl-L-methionine + phosphatidyl-N-methylethanolamine (1-16:1, 2-16:1) => H+ + S-adenosyl-L-homocysteine + phosphatidyl-N,N-dimethylethanolamine (1-16:1, 2-16:1)  (endoplasmic reticulum membrane)
   Genes: A0A0X8HTK2_9SACH

394. phosphatidyl-N,N-dimethylethanolamine methyltransferase (1-16:1, 2-16:1), ER membrane, EC 2.1.1.17, 2.1.1.71
   S-adenosyl-L-methionine + phosphatidyl-N,N-dimethylethanolamine (1-16:1, 2-16:1) => H+ + S-adenosyl-L-homocysteine + phosphatidylcholine (1-16:1, 2-16:1)  (endoplasmic reticulum membrane)
   Genes: A0A0X8HTK2_9SACH

395. cholinephosphotransferase (1-16:1, 2-16:1), ER membrane, EC 2.7.8.1, 2.7.8.2
   diglyceride (1-16:1, 2-16:1) + CDP-choline => H+ + CMP + phosphatidylcholine (1-16:1, 2-16:1)  (endoplasmic reticulum membrane)
   Genes: A0A109UYB3_9SACH

Subsystem: Biosynthesis of secondary metabolites